Galactose metabolism - Fusobacterium necrophorum subsp. funduliforme
KEGG pathway fnf00052
Organism: Fusobacterium necrophorum subsp. funduliforme (Prokaryotes > Bacteria > Fusobacteriota > Fusobacterium)
Projected from a reference pathway through KEGG orthologs, so not all of it need apply to this organism.
Class: Metabolism > Carbohydrate metabolism

[Galactose degradation, Leloir pathway, galactose => alpha-D-glucose-1P (module M00632, complete in this genome)]
1) D-Galactose <=> alpha-D-Galactose (R10619, EC 5.1.3.3). Catalysed by aldose 1-epimerase: BSQ88_04430.
2) alpha-D-Galactose => alpha-D-Galactose 1-phosphate. ATP + alpha-D-Galactose <=> ADP + alpha-D-Galactose 1-phosphate (R01092, EC 2.7.1.6). Catalysed by galactokinase: BSQ88_05745.
3) alpha-D-Galactose 1-phosphate + UDP-glucose <=> UDP-alpha-D-galactose + D-Glucose 1-phosphate. UDP-glucose + alpha-D-Galactose 1-phosphate <=> D-Glucose 1-phosphate + UDP-alpha-D-galactose (R00955, EC 2.7.7.12). Catalysed by UDPglucose--hexose-1-phosphate uridylyltransferase: BSQ88_05740.
4) UDP-alpha-D-galactose <=> UDP-glucose. UDP-glucose <=> UDP-alpha-D-galactose (R00291, EC 5.1.3.2). Catalysed by UDP-glucose 4-epimerase: galE (BSQ88_05735).

[Further reactions]
* D-Tagatose 6-phosphate <=> D-Tagatose 1,6-bisphosphate. D-Tagatose 6-phosphate + ATP <=> D-Tagatose 1,6-bisphosphate + ADP (R03236, EC 2.7.1.11). Catalysed by 6-phosphofructokinase 1: pfkA (BSQ88_09360).
* D-Tagatose 6-phosphate <=> D-Tagatose 1,6-bisphosphate. CTP + D-Tagatose 6-phosphate <=> CDP + D-Tagatose 1,6-bisphosphate (R03237, EC 2.7.1.11). Catalysed by 6-phosphofructokinase 1: pfkA.
* D-Tagatose 6-phosphate <=> D-Tagatose 1,6-bisphosphate. UTP + D-Tagatose 6-phosphate <=> UDP + D-Tagatose 1,6-bisphosphate (R03238, EC 2.7.1.11). Catalysed by 6-phosphofructokinase 1: pfkA.
* D-Tagatose 6-phosphate <=> D-Tagatose 1,6-bisphosphate. ITP + D-Tagatose 6-phosphate <=> IDP + D-Tagatose 1,6-bisphosphate (R03239, EC 2.7.1.11). Catalysed by 6-phosphofructokinase 1: pfkA.
* alpha-D-Glucose <=> alpha-D-Glucose 6-phosphate. ATP + alpha-D-Glucose <=> ADP + alpha-D-Glucose 6-phosphate (R01786, EC 2.7.1.2). Catalysed by glucokinase: BSQ88_01415.
* D-Glucose 1-phosphate <=> UDP-glucose. UTP + D-Glucose 1-phosphate <=> Diphosphate + UDP-glucose (R00289, EC 2.7.7.9). Catalysed by UTP--glucose-1-phosphate uridylyltransferase: galU (BSQ88_02870).
* D-Glucose 1-phosphate <=> alpha-D-Glucose 6-phosphate (R00959, EC 5.4.2.2). Catalysed by phosphoglucomutase: BSQ88_05965.

[Modules complete in this genome]
* Galactose degradation, Leloir pathway, galactose => alpha-D-glucose-1P (M00632)
* UDP-Gal biosynthesis, Gal => UDP-Gal (M00554)
